A KEGG organism pathway
Organism: Limnospira platensis (Prokaryotes > Bacteria > Cyanobacteriota > Limnospira)
Derived from the reference map by orthology, which does not show that the pathway is active here.

[Reactions]
- Daidzin => Daidzein. Daidzin + H2O <=> Daidzein + beta-D-Glucose (R13051, EC 3.2.1.21). Catalysed by beta-glucosidase: NIES39_A02950.
- Genistin => Genistein. Genistin + H2O <=> Genistein + beta-D-Glucose (R13052, EC 3.2.1.21). Catalysed by beta-glucosidase: NIES39_A02950.
- Isoquercitrin => Quercetin. Isoquercitrin + H2O <=> Quercetin + beta-D-Glucose (R13065, EC 3.2.1.21). Catalysed by beta-glucosidase: NIES39_A02950.
- Naringenin 7-O-beta-D-glucoside => Naringenin. Naringenin 7-O-beta-D-glucoside + H2O <=> Naringenin + beta-D-Glucose (R13081, EC 3.2.1.21). Catalysed by beta-glucosidase: NIES39_A02950.

[Compounds on the reference map, across all species]
Oxaloacetate; Quercetin; Naringenin; 4-Hydroxyphenylacetate; Phloretin; Dihydrokaempferol; 3,4-Dihydroxyphenylacetate; Apigenin; Luteolin; Taxifolin; Phloretate; Phloroglucinol; Isoquercitrin; Rutin; Eriodictyol; Kaempferol; Genistein; Naringenin 7-O-beta-D-glucoside; Genistin; Naringin; Daidzein; Daidzin; 3,4-Dihydroxyphenylpropanoate; Puerarin; 4-Hydroxycinnamoylmethane; Equol; Dihydrogenistein; Alphitonin; Maesopsin; (R)-Dihydrodaidzein; (S)-Dihydrodaidzein; (3S,4R)-Tetrahydrodaidzein; O-Desmethylangolensin; 6'-Hydroxy-O-desmethylangolensin; 3-Hydroxyphloretin; 5,7,8-Trihydroxy-2-(4-hydroxyphenyl)-2,3-dihydro-4H-chromen-4-one; (2E,4E)-2,4-Dihydroxy-4-[6-(4-hydroxyphenyl)-2,4-dioxodihydro-2H-pyran-3(4H)-ylidene]but-2-enoate; 5-(4-Hydroxyphenyl)-3-oxovalero-delta-lactone; 5-Hydroxy-5-(4-hydroxyphenyl)-3-oxopentanoate; 4-Hydroxy-4-(4-hydroxyphenyl)-butan-2-one

The pathway described above: Degradation of flavonoids - Limnospira platensis
KEGG pathway arp00946
Class: Metabolism > Biosynthesis of other secondary metabolites

Flavonoids are polyphenolic compounds with the C6-C3-C6 skeleton structure. Natural flavonoids, including their O-glycoside and C-glycoside forms, are synthesized as plant secondary metabolites and thus ubiquitously found in foods of plant origin. Because of the potential health benefits of dietary flavonoids, there has been much interest in characterizing the involvement of gut microbiome and identifying key metabolites and their interactions. For example, equol metabolized from soy products is known to have estrogenic activity.

[Related pathways]
- Citrate cycle (TCA cycle)
